One subsystem of KBase model GCF_000008665.1, a genome-scale metabolic model of Archaeoglobus fulgidus DSM 4304: 4 reactions and 1 gene.
The model file names no subsystems; reactions are grouped by the subsystem or pathway that their identifiers have in BiGG, VMH, KEGG or MetaCyc, so a group may be only a fragment of its pathway.

1. UDP-N-acetyl-D-glucosamine 4-epimerase, EC 5.1.3.2, 5.1.3.7
   UDP-N-acetylglucosamine ⇌ UDP-N-acetyl-D-galactosamine  (cytosol)
   Genes: AF_RS01850
   KEGG R00418

2. Phosphoenolpyruvate:UDP-N-acetyl-D-glucosamine 1-carboxyvinyl-transferase, EC 2.5.1.7
   UDP-N-acetylglucosamine + Phosphoenolpyruvate → Phosphate + UDP-N-acetylglucosamine enolpyruvate  (cytosol)
   KEGG R00660

3. UDP-N-acetylmuramate:NADP+ oxidoreductase, EC 1.1.1.158, 1.3.1.98
   NADPH + H+ + UDP-N-acetylglucosamine enolpyruvate → NADP + UDP-MurNAc  (cytosol)
   KEGG R03192

4. Acetyl-CoA:D-glucosamine-1-phosphate N-acetyltransferase, EC 2.3.1.157
   Acetyl-CoA + D-Glucosamine1-phosphate → CoA + H+ + N-Acetyl-D-glucosamine1-phosphate  (cytosol)
   KEGG R05332

Subsystem: Amino sugar and nucleotide sugar metabolism